Protein lipoylation via endogenous pathway in Xenorhabdus miraniensis

Class: Protein modification. Proteins placed by automatic annotation (unreviewed entries).

Sub-pathway: protein N(6)-(lipoyl)lysine from octanoyl-[acyl-carrier-protein]
Step 1 of 2: lipoyl(octanoyl) transferase (EC 2.3.1.181). Genes: lipB (Xmir_02625, A0A2D0JNX8)
  octanoyl-[ACP] + L-lysyl-[protein] = N(6)-octanoyl-L-lysyl-[protein] + holo-[ACP] + H(+) [RHEA:17665]
Step 2 of 2: lipoyl synthase (EC 2.8.1.8). Genes: lipA (Xmir_02626, A0A2D0JP55)
  [[Fe-S] cluster scaffold protein carrying a second [4Fe-4S](2+) cluster] + N(6)-octanoyl-L-lysyl-[protein] + 2 oxidized [2Fe-2S]-[ferredoxin] + 2 S-adenosyl-L-methionine + 4 H(+) = [[Fe-S] cluster scaffold protein] + N(6)-[(R)-dihydrolipoyl]-L-lysyl-[protein] + 4 Fe(3+) + 2 hydrogen sulfide + 2 5'-deoxyadenosine + 2 L-methionine + 2 reduced [2Fe-2S]-[ferredoxin] [RHEA:16585]
